One subsystem of EMBL GEMs Defluviitoga tunisiensis, a genome-scale metabolic model of Defluviitoga tunisiensis: 82 reactions and 35 genes.
The model file names no subsystems; reactions are grouped by the subsystem or pathway that their identifiers have in BiGG, VMH, KEGG or MetaCyc, so a group may be only a fragment of its pathway.

reaction | equation | compartment | EC | gene rule | PMID
Adenylate kinase | AMP + ATP <=> 2 ADP | cytosol | 2.7.4.3 | ACZ5LC_RS08320 | -
Adentylate kinase (GTP) | AMP + GTP <=> ADP + GDP | cytosol | 2.7.4.4 | WP_045087049.1 or ACZ5LC_RS08320 | -
ATP amine hydrolysis (spontaneous) | ATP + H+ + H2O => ITP + Ammonium | cytosol | 3.5.4.18 | none (spontaneous) | -
Adentylate kinase (ITP) | AMP + ITP <=> ADP + IDP | cytosol | - | ACZ5LC_RS08320 | -
Nucleoside-triphosphatase (ITP) | H2O + ITP => H+ + IDP + Phosphate | cytosol | 3.6.1.5 | WP_045088063.1 | -
Nucleoside triphosphate pyrophosphorylase (itp) | H2O + ITP => H+ + IMP + Diphosphate | cytosol | 3.6.1.8 | WP_045088676.1 | -
5'-nucleotidase (IMP) | H2O + IMP => Inosine + Phosphate | cytosol | 3.1.3.5 | ACZ5LC_RS00765 or surE | -
Purine-nucleoside phosphorylase (Inosine) | Inosine + Phosphate <=> Hypoxanthine + Alpha-D-Ribose 1-phosphate | cytosol | 2.4.2.15 | WP_045087480.1 or ACZ5LC_RS06240 | -
Hypoxanthine phosphoribosyltransferase (Hypoxanthine) | Hypoxanthine + 5-Phospho-alpha-D-ribose 1-diphosphate => IMP + Diphosphate | cytosol | 2.4.2.8 | hpt | -
Purine-nucleoside phosphorylase (Deoxyinosine) | Deoxyinosine + Phosphate <=> 2-Deoxy-D-ribose 1-phosphate + Hypoxanthine | cytosol | 2.4.2.4 | WP_045087480.1 | -
Deoxyuridine phosphorylase | Deoxyuridine + Phosphate <=> 2-Deoxy-D-ribose 1-phosphate + Uracil | cytosol | 2.4.2.4 | WP_045087480.1 | -
Purine-nucleoside phosphorylase (Deoxyadenosine) | Deoxyadenosine + Phosphate <=> 2-Deoxy-D-ribose 1-phosphate + Adenine | cytosol | 2.4.2.1 | WP_045087480.1 or ACZ5LC_RS06240 | -
Purine-nucleoside phosphorylase (Deoxyguanosine) | Deoxyguanosine + Phosphate <=> 2-Deoxy-D-ribose 1-phosphate + Guanine | cytosol | 2.4.2.4 | WP_045087480.1 or ACZ5LC_RS06240 | -
Thymidine phosphorylase | Phosphate + Thymidine <=> 2-Deoxy-D-ribose 1-phosphate + Thymine | cytosol | 2.4.2.4 | WP_045087657.1 | -
Guanine phosphoribosyltransferase | Guanine + 5-Phospho-alpha-D-ribose 1-diphosphate => GMP + Diphosphate | cytosol | 2.4.2.8 | ACZ5LC_RS00105 | -
Guanylate kinase (GMP:ATP) | ATP + GMP <=> ADP + GDP | cytosol | 2.7.4.8 | WP_045087049.1 | -
5'-nucleotidase (GMP) | GMP + H2O => Guanosine + Phosphate | cytosol | 3.1.3.5 | ACZ5LC_RS00765 or surE or WP_052670391.1 | -
Purine-nucleoside phosphorylase (Guanosine) | Guanosine + Phosphate <=> Guanine + Alpha-D-Ribose 1-phosphate | cytosol | 2.4.2.15 | WP_045087480.1 or ACZ5LC_RS06240 | -
Purine-nucleoside phosphorylase (Adenosine) | Adenosine + Phosphate <=> Adenine + Alpha-D-Ribose 1-phosphate | cytosol | 2.4.2.1 | WP_045087480.1 or ACZ5LC_RS06240 | -
Adenine phosphoribosyltransferase | Adenine + 5-Phospho-alpha-D-ribose 1-diphosphate => AMP + Diphosphate | cytosol | 2.4.2.8 | ACZ5LC_RS00105 | -
Purine-nucleoside phosphorylase (Xanthosine) | Phosphate + Xanthosine <=> Alpha-D-Ribose 1-phosphate + Xanthine | cytosol | 2.4.2.1 | WP_045087480.1 | -
Xanthine phosphoribosyltransferase | 5-Phospho-alpha-D-ribose 1-diphosphate + Xanthine => Diphosphate + Xanthosine 5'-phosphate | cytosol | 2.4.2.8 | hpt | -
5'-nucleotidase (XMP) | H2O + Xanthosine 5'-phosphate => Phosphate + Xanthosine | cytosol | 3.1.3.5 | ACZ5LC_RS00765 or surE or WP_052670391.1 | -
Uracil phosphoribosyltransferase | 5-Phospho-alpha-D-ribose 1-diphosphate + Uracil => Diphosphate + UMP | cytosol | 2.4.2.9 | upp | -
5'-nucleotidase (UMP) | H2O + UMP => Phosphate + Uridine | cytosol | 3.1.3.5 | ACZ5LC_RS00765 or surE or WP_052670283.1 or WP_052670391.1 | -
Uridine kinase  ATPUridine | ATP + Uridine => ADP + H+ + UMP | cytosol | 2.7.1.48 | WP_052670412.1 | -
UMP kinase | ATP + UMP <=> ADP + UDP | cytosol | 2.7.4.4 | pyrH or cmk | -
Uridine kinase (GTP:Uridine) | GTP + Uridine => GDP + H+ + UMP | cytosol | 2.7.1.48 | WP_052670412.1 | -
Cytidylate kinase (CMP) | ATP + CMP <=> ADP + CDP | cytosol | 2.7.4.25 | pyrH or cmk | -
Nucleoside-diphosphate kinase (ATP:CDP) | ATP + CDP <=> ADP + CTP | cytosol | 2.7.4.6 | ndk | -
Nucleoside-triphosphatase (CTP) | CTP + H2O => CDP + H+ + Phosphate | cytosol | 3.6.1.5 | WP_045088063.1 | -
Ribonucleoside-diphosphate reductase (CDP) | CDP + Reduced thioredoxin => DCDP + H2O + Oxidized thioredoxin | cytosol | 1.17.4.1 | WP_045087953.1 | -
Cytidylate kinase (dCMP) | ATP + DCMP <=> ADP + DCDP | cytosol | 2.7.4.25 | pyrH or cmk | -
Nucleoside-diphosphate kinase (ATP:dCDP) | ATP + DCDP <=> ADP + DCTP | cytosol | 2.7.4.6 | ndk | -
Nucleoside triphosphate pyrophosphorylase (dctp) | DCTP + H2O => DCMP + H+ + Diphosphate | cytosol | 3.6.1.65 | mazG | -
5'-nucleotidase (dCMP) | DCMP + H2O => Deoxycytidine + Phosphate | cytosol | 3.1.3.89 | surE or WP_052670391.1 or ACZ5LC_RS04980 | -
Deoxycytidine deaminase | Deoxycytidine + H+ + H2O => Deoxyuridine + Ammonium | cytosol | 3.5.4.5 | cdd | -
Deoxyuridine kinase (ATP:Deoxyuridine) | ATP + Deoxyuridine => ADP + DUMP + H+ | cytosol | 2.7.1.21 | ACZ5LC_RS05840 | -
5'-nucleotidase (dUMP) | DUMP + H2O => Deoxyuridine + Phosphate | cytosol | 3.1.3.89 | surE or WP_052670283.1 or WP_052670391.1 or ACZ5LC_RS04980 | -
Uridylate kinase (dUMP) | ATP + DUMP <=> ADP + DUDP | cytosol | 2.7.4.9 | pyrH or cmk | -
Nucleoside-diphosphate kinase (ATP:dUDP) | ATP + DUDP <=> ADP + DUTP | cytosol | 2.7.4.6 | ndk | -
DUTP diphosphatase | DUTP + H2O => DUMP + H+ + Diphosphate | cytosol | 3.6.1.23 | mazG | -
Nucleoside triphosphate pyrophosphorylase (ctp) | CTP + H2O => CMP + H+ + Diphosphate | cytosol | 3.6.1.8 | mazG | -
Ribonucleoside triphosphate reductase  CTP | CTP + Reduced thioredoxin => DCTP + H2O + Oxidized thioredoxin | cytosol | 1.17.4.2 | WP_045087013.1 | -
Diguanylate cyclase | 2 GTP => 2 Diphosphate + Cyclic diguanosine monophosphate | cytosol | - | WP_045087449.1 or WP_045087810.1 or WP_045087967.1 or ACZ5LC_RS04990 or WP_045088386.1 or WP_084217186.1 | -
GTP amine hydrolysis (spontaneous) | GTP + H+ + H2O => Ammonium + XTP | cytosol | - | none (spontaneous) | -
Nucleoside triphosphate pyrophosphorylase (xtp) | H2O + XTP => H+ + Diphosphate + Xanthosine 5'-phosphate | cytosol | 3.6.1.66 | WP_045088676.1 | -
Linear diguanylate phosphodiesterase | H2O + 5-Phosphoguanylyl(3->5)guanosine => 2 GMP + H+ | cytosol | - | - | -
Nucleoside-diphosphate kinase (ATP:GDP) | ATP + GDP <=> ADP + GTP | cytosol | 2.7.4.6 | ndk | -
Nucleoside-diphosphate kinase (ATP:UDP) | ATP + UDP <=> ADP + UTP | cytosol | 2.7.4.6 | ndk | -
Nucleoside triphosphate pyrophosphorylase (utp) | H2O + UTP => H+ + Diphosphate + UMP | cytosol | 3.6.1.8 | mazG | -
Ribonucleoside triphosphate reductase  UTP | Reduced thioredoxin + UTP => DUTP + H2O + Oxidized thioredoxin | cytosol | 1.17.4.2 | WP_045087013.1 | -
Nicotinate-nucleotide adenylyltransferase | ATP + H+ + Nicotinate D-ribonucleotide <=> Deamino-NAD+ + Diphosphate | cytosol | 2.7.7.18 | WP_045087407.1 | -
5'-nucleotidase (CMP) | CMP + H2O => Cytidine + Phosphate | cytosol | 3.1.3.91 | ACZ5LC_RS00765 or surE or WP_052670391.1 | -
Cytidine deaminase | Cytidine + H+ + H2O => Ammonium + Uridine | cytosol | 3.5.4.5 | cdd | -
Cytidine kinase (GTP) | Cytidine + GTP => CMP + GDP + H+ | cytosol | 2.7.1.48 | WP_052670412.1 | -
5'-nucleotidase (AMP) | AMP + H2O => Adenosine + Phosphate | cytosol | 3.1.3.5 | ACZ5LC_RS00765 or surE or WP_052670391.1 | -
Adenosine deaminase | Adenosine + H+ + H2O => Inosine + Ammonium | cytosol | 3.5.4.4 | WP_052670201.1 | -
Adenosine kinase | Adenosine + ATP => ADP + AMP + H+ | cytosol | 2.7.1.74 | ACZ5LC_RS08320 or WP_084217127.1 | -
Nucleoside-triphosphatase (GTP) | GTP + H2O => GDP + H+ + Phosphate | cytosol | 3.6.5.6 | WP_045088063.1 | -
Nucleoside triphosphate pyrophosphorylase (gtp) | GTP + H2O => GMP + H+ + Diphosphate | cytosol | 3.6.1.8 | mazG | -
Nucleoside triphosphate pyrophosphorylase (atp) | ATP + H2O => AMP + H+ + Diphosphate | cytosol | 3.6.1.8 | mazG | -
Ribonucleoside-diphosphate reductase (ADP) | ADP + Reduced thioredoxin => DADP + H2O + Oxidized thioredoxin | cytosol | 1.17.4.1 | WP_045087953.1 | -
Deoxyadenylate kinase | ATP + DAMP <=> ADP + DADP | cytosol | 2.7.4.3 | ACZ5LC_RS07545 or ACZ5LC_RS08320 | -
Nucleoside-diphosphate kinase (ATP:dADP) | ATP + DADP <=> ADP + DATP | cytosol | 2.7.4.6 | ndk | -
DATP amine hydrolysis (spontaneous) | DATP + H+ + H2O => DITP + Ammonium | cytosol | - | none (spontaneous) | -
Nucleoside triphosphate pyrophosphorylase (ditp) | DITP + H2O => DIMP + H+ + Diphosphate | cytosol | 3.6.1.66 | WP_045088676.1 | -
5'-nucleotidase (dIMP) | DIMP + H2O => Deoxyinosine + Phosphate | cytosol | - | ACZ5LC_RS04980 | -
Nucleoside triphosphate pyrophosphorylase (datp) | DATP + H2O => DAMP + H+ + Diphosphate | cytosol | 3.6.1.19 | mazG | -
5'-nucleotidase (dAMP) | DAMP + H2O => Deoxyadenosine + Phosphate | cytosol | 3.1.3.89 | surE or WP_052670391.1 or ACZ5LC_RS04980 | -
Ribonucleoside-diphosphate reductase (GDP) | GDP + Reduced thioredoxin => DGDP + H2O + Oxidized thioredoxin | cytosol | 1.17.4.1 | WP_045087953.1 | -
Nucleoside-diphosphate kinase (ATP:dGDP) | ATP + DGDP <=> ADP + DGTP | cytosol | 2.7.4.6 | ndk | -
Nucleoside triphosphate pyrophosphorylase (dgtp) | DGTP + H2O => DGMP + H+ + Diphosphate | cytosol | 3.6.1.19 | mazG | -
5'-nucleotidase (dGMP) | DGMP + H2O => Deoxyguanosine + Phosphate | cytosol | 3.1.3.89 | surE or WP_052670391.1 or ACZ5LC_RS04980 | -
Ribonucleoside-diphosphate reductase (UDP) | Reduced thioredoxin + UDP => DUDP + H2O + Oxidized thioredoxin | cytosol | 1.17.4.1 | WP_045087953.1 | -
Ribonucleoside triphosphate reductase  ATP | ATP + Reduced thioredoxin => DATP + H2O + Oxidized thioredoxin | cytosol | 1.17.4.2 | WP_045087013.1 | -
Ribonucleoside triphosphate reductase  GTP | GTP + Reduced thioredoxin => DGTP + H2O + Oxidized thioredoxin | cytosol | 1.17.4.2 | WP_045087013.1 | -
DTMP kinase | ATP + DTMP <=> ADP + DTDP | cytosol | 2.7.4.9 | WP_045087529.1 | -
Nucleoside-diphosphate kinase (ATP:dTDP) | ATP + DTDP <=> ADP + DTTP | cytosol | 2.7.4.6 | ndk | -
Nucleoside triphosphate pyrophosphorylase (dttp) | DTTP + H2O => DTMP + H+ + Diphosphate | cytosol | 3.6.1.19 | mazG | -
5'-nucleotidase (dTMP) | DTMP + H2O => Phosphate + Thymidine | cytosol | 3.1.3.89 | surE or WP_052670283.1 or WP_052670391.1 or ACZ5LC_RS04980 | -
Thymidine kinase (ATP:thymidine) | ATP + Thymidine => ADP + DTMP + H+ | cytosol | 2.7.1.21 | ACZ5LC_RS05840 | -

Subsystem: Nucleotide Salvage Pathway